One subsystem of EMBL GEMs Acinetobacter kookii ANC 4667, a genome-scale metabolic model of Acinetobacter kookii ANC 4667: 30 reactions and 22 genes.
The model file names no subsystems; reactions are grouped by the subsystem or pathway that their identifiers have in BiGG, VMH, KEGG or MetaCyc, so a group may be only a fragment of its pathway.

1. 4 aminobutyrate reversible transport in via proton symport
   4-Aminobutanoate [extracellular space] + H+ [extracellular space] ⇌ 4-Aminobutanoate [cytosol] + H+ [cytosol]
   Genes: WP_092818823.1

2. Acetaldehyde reversible transport
   Acetaldehyde [extracellular space] ⇌ Acetaldehyde [cytosol]
   Genes: none (spontaneous)

3. Adenine transport in via proton symport
   Adenine [extracellular space] + H+ [extracellular space] → Adenine [cytosol] + H+ [cytosol]
   Genes: WP_092820396.1

4. L alanine reversible transport via proton symport
   L-Alanine [extracellular space] + H+ [extracellular space] ⇌ L-Alanine [cytosol] + H+ [cytosol]
   Genes: WP_092818673.1

5. Aspartate transport via proton symport (2 H)
   L-Aspartate [extracellular space] + 2 H+ [extracellular space] → L-Aspartate [cytosol] + 2 H+ [cytosol]
   Genes: WP_092818508.1

6. Benzoate transport (diffusion)
   Benzoate [extracellular space] ⇌ Benzoate [cytosol]
   Genes: none (spontaneous)

7. CO2 transporter via diffusion
   CO2 [extracellular space] ⇌ CO2 [cytosol]
   Genes: none (spontaneous)

8. D lactate transport via proton symport
   H+ [extracellular space] + D-Lactate [extracellular space] ⇌ H+ [cytosol] + D-Lactate [cytosol]
   Genes: WP_092819910.1

9. Ethanolamine transport via diffusion  extracellular
   Ethanolamine [extracellular space] ⇌ Ethanolamine [cytosol]

10. Fumarate transport via proton symport (2 H)
   Fumarate [extracellular space] + 2 H+ [extracellular space] → Fumarate [cytosol] + 2 H+ [cytosol]
   Genes: WP_092818508.1

11. Glycolate transport via proton symport, reversible
   Glycolate [extracellular space] + H+ [extracellular space] ⇌ Glycolate [cytosol] + H+ [cytosol]
   Genes: WP_092819910.1

12. Glycine reversible transport via proton symport
   Glycine [extracellular space] + H+ [extracellular space] ⇌ Glycine [cytosol] + H+ [cytosol]
   Genes: WP_092818673.1

13. Guanine reversible transport via proton symport
   Guanine [extracellular space] + H+ [extracellular space] → Guanine [cytosol] + H+ [cytosol]
   Genes: WP_092818498.1 or WP_092820396.1

14. H2O transport via diffusion
   H2O [extracellular space] ⇌ H2O [cytosol]
   Genes: none (spontaneous)

15. H2St
   Hydrogen sulfide [extracellular space] ⇌ Hydrogen sulfide [cytosol]
   Genes: none (spontaneous)

16. Hypoxanthine reversible transport via proton symport
   H+ [extracellular space] + Hypoxanthine [extracellular space] → H+ [cytosol] + Hypoxanthine [cytosol]
   Genes: WP_092818498.1

17. Potassium reversible transport  via proton symport
   H+ [extracellular space] + Potassium [extracellular space] → H+ [cytosol] + Potassium [cytosol]
   Genes: WP_092819448.1 or WP_092819572.1 or (WP_092819447.1 and WP_092819448.1)

18. L lactate reversible transport via proton symport
   H+ [extracellular space] + L-Lactate [extracellular space] ⇌ H+ [cytosol] + L-Lactate [cytosol]
   Genes: WP_092819910.1

19. L lysine reversible transport via proton symport
   H+ [extracellular space] + L-Lysine [extracellular space] → H+ [cytosol] + L-Lysine [cytosol]
   Genes: WP_092820398.1

20. Malate transport via proton symport (2 H)
   2 H+ [extracellular space] + L-Malate [extracellular space] → 2 H+ [cytosol] + L-Malate [cytosol]
   Genes: WP_092818508.1

21. Sodium proton antiporter  HNA is 11
   Sodium [cytosol] + H+ [extracellular space] → H+ [cytosol] + Sodium [extracellular space]
   Genes: WP_092819164.1 or WP_092819165.1 or WP_092819166.1 or WP_092819167.1 or WP_092819168.1 or WP_092819169.1

22. Sodium proton antiporter (H:NA is 1.5)
   2 Sodium [cytosol] + 3 H+ [extracellular space] → 3 H+ [cytosol] + 2 Sodium [extracellular space]
   Genes: WP_092820239.1

23. Ammonia reversible transport
   Ammonium [extracellular space] ⇌ Ammonium [cytosol]
   Genes: WP_092820284.1 (can also be spontaneous)

24. O2 transport  diffusion
   O2 [extracellular space] ⇌ O2 [cytosol]
   Genes: none (spontaneous)

25. Phosphate reversible transport via symport
   H+ [extracellular space] + Phosphate [extracellular space] ⇌ H+ [cytosol] + Phosphate [cytosol]
   Genes: WP_092818745.1

26. Na+/Proline-L symporter
   Sodium [extracellular space] + L-Proline [extracellular space] → Sodium [cytosol] + L-Proline [cytosol]
   Genes: WP_092819779.1

27. L-serine via sodium symport
   Sodium [extracellular space] + L-Serine [extracellular space] → Sodium [cytosol] + L-Serine [cytosol]
   Genes: WP_092819627.1

28. Spermidine transport out via proton antiport
   Spermidine [cytosol] + H+ [extracellular space] → H+ [cytosol] + Spermidine [extracellular space]
   Genes: WP_092820461.1

29. Succinate transport via proton symport (2 H)
   2 H+ [extracellular space] + Succinate [extracellular space] → 2 H+ [cytosol] + Succinate [cytosol]
   Genes: WP_092818508.1

30. L-threonine  via sodium symport
   Sodium [extracellular space] + L-Threonine [extracellular space] → Sodium [cytosol] + L-Threonine [cytosol]
   Genes: WP_092819627.1

Genes: WP_092818823.1, WP_092820396.1, WP_092818673.1, WP_092818508.1, WP_092819910.1, WP_092818498.1, WP_092819448.1, WP_092819572.1, WP_092819447.1, WP_092820398.1, WP_092819164.1, WP_092819165.1, WP_092819166.1, WP_092819167.1, WP_092819168.1, WP_092819169.1, WP_092820239.1, WP_092820284.1, WP_092818745.1, WP_092819779.1, WP_092819627.1, WP_092820461.1

Subsystem: Transport, extracellular